Organism: Acetonema longum DSM 6540. Proteins placed by automatic annotation (unreviewed entries).

Sub-pathway: glycine from L-serine
Step 1 of 1: glycine hydroxymethyltransferase (EC 2.1.2.1). Genes: glyA (ALO_09849, F7NIR7)
  (6R)-5,10-methylene-5,6,7,8-tetrahydrofolate + glycine + H2O = (6S)-5,6,7,8-tetrahydrofolate + L-serine [RHEA:15481]

Pathway: glycine biosynthesis (amino-acid biosynthesis) in Acetonema longum DSM 6540.
